L-methionine biosynthesis via de novo pathway in Saccharomyces cerevisiae RM11-1a

Class: Amino-acid biosynthesis. Proteins placed by automatic annotation (unreviewed entries).

Sub-pathway: L-homoserine from L-aspartate
Step 2 of 3: aspartate-semialdehyde dehydrogenase (EC 1.2.1.11). Genes: SCRG_00365 (B3LGC6)
  L-aspartate 4-semialdehyde + phosphate + NADP(+) = 4-phospho-L-aspartate + NADPH + H(+) [RHEA:24284]
Step 3 of 3: homoserine dehydrogenase (EC 1.1.1.3). Genes: SCRG_03790 (B3LQM1)
  L-homoserine + NADP(+) = L-aspartate 4-semialdehyde + NADPH + H(+) [RHEA:15761]

Not placed at a step:
Other members. Genes: SCRG_04568 (B3LRK9)
